# Acarbose and validamycin biosynthesis - Paenibacillus aurantius
KEGG pathway paun00525
Organism: Paenibacillus aurantius (Prokaryotes > Bacteria > Bacilli > Paenibacillus)
Derived from the reference map by orthology, which does not show that the pathway is active here.
Class: Metabolism > Biosynthesis of other secondary metabolites

Reactions:
* D-Glucose 1-phosphate => dTDP-glucose. dTTP + D-Glucose 1-phosphate <=> Diphosphate + dTDP-glucose (R02328, EC 2.7.7.24). Catalysed by glucose-1-phosphate thymidylyltransferase: MJA45_07585, MJA45_24925.
* dTDP-glucose => dTDP-4-oxo-6-deoxy-D-glucose. dTDP-glucose <=> dTDP-4-oxo-6-deoxy-D-glucose + H2O (R06513, EC 4.2.1.46). Catalysed by dTDP-glucose 4,6-dehydratase: rfbB (MJA45_07640), rfbB (MJA45_24915).
